RNA biosynthesis > RNA polymerase II-dependent transcription > transcription co-activation > MEDIATOR complex > tail module > component MED23
Saccharum spontaneum, MapMan bin assignment (PLAZA 5.0)

Identifier: 15.3.4.4.3.7
Parent bin: RNA biosynthesis > RNA polymerase II-dependent transcription > transcription co-activation > MEDIATOR complex > tail module

Genes assigned to this bin (3):
- Sspon.04G0031420-1P
- Sspon.04G0031420-1C
- Sspon.04G0031420-2D
